L-alanine degradation via transaminase pathway in Mytilus galloprovincialis

Class: Amino-acid degradation. Proteins placed by automatic annotation (unreviewed entries).

Sub-pathway: pyruvate from L-alanine
Step 1 of 1: alanine transaminase (EC 2.6.1.2). Genes: MGAL_10B083291 (A0A8B6CBI6), MGAL_10B047857 (A0A8B6EIW3)
  L-alanine + 2-oxoglutarate = pyruvate + L-glutamate [RHEA:19453]
